A KEGG organism pathway
Organism: Paracidovorax citrulli (Prokaryotes > Bacteria > Betaproteobacteria > Paracidovorax)
The steps and any description are KEGG's general ones. This genome's genes are matched to them by orthology.

## Genes
  Aave_2818: type I secretion outer membrane protein, TolC family [K12340]
  Aave_0474: type III secretion outer membrane pore, YscC/HrcC family [K03219]
  Aave_0466: type III secretion apparatus lipoprotein, YscJ/HrcJ family [K03222]
  Aave_0449: Yop virulence translocation R [K03226]
  Aave_0448: type III secretion protein, HrpO family [K03227]
  Aave_0455: type III secretion protein SpaR/YscT/HrcT [K03228]
  Aave_0453: type III secretion protein, YscU/HrpY family [K03229]
  Aave_0452: type III secretion protein, HrcV family [K03230]
  Aave_0463: type III secretion apparatus H+-transporting two-sector ATPase [K03224; EC 7.4.2.8]
  Aave_0450: type III secretion system apparatus protein YscQ/HrcQ [K03225]
  Aave_0464: type III secretion apparatus protein, HrpE/YscL family [K03223]
  Aave_0917: general secretion pathway protein D [K02453]
  Aave_4150: general secretion pathway protein D [K02453]
  Aave_0926: conserved hypothetical protein [K02452]
  Aave_3974: general secretion pathway protein F [K02455]
  Aave_4159: type II secretion system protein [K02455]
  Aave_0925: general secretion pathway protein G [K02456]
  Aave_4158: general secretion pathway protein G [K02456]
  Aave_0924: general secretion pathway protein H [K02457]
  Aave_4157: general secretion pathway protein H [K02457]
  Aave_0923: general secretion pathway protein I [K02458]
  Aave_4156: general secretion pathway protein I [K02458]
  Aave_0922: Type II secretory pathway component [K02459]
  Aave_4155: general secretion pathway protein J [K02459]
  Aave_0921: General secretion pathway protein K [K02460]
  Aave_4154: general secretory pathway protein K [K02460]
  Aave_0920: conserved hypothetical protein [K02461]
  Aave_4153: Fimbrial assembly family protein [K02461]
  Aave_0919: hypothetical protein [K02462]
  Aave_4152: general secretion pathway protein M [K02462]
  Aave_0916: type II secretion system protein E (GspE) [K02454; EC 7.4.2.8]
  Aave_1068: type II secretion system protein E [K02454; EC 7.4.2.8]
  Aave_4160: type II secretion system protein E (GspE) [K02454; EC 7.4.2.8]
  Aave_4644: protein-export membrane protein SecD [K03072]
  Aave_4643: protein translocase subunit secF [K03074]
  Aave_4537: protein translocase subunit secE/sec61 gamma [K03073]
  Aave_1262: protein translocase subunit secG [K03075]
  Aave_0621: protein translocase subunit secY/sec61 alpha [K03076]
  Aave_4645: protein translocase subunit yajC [K03210]
  Aave_4793: protein translocase subunit yidC [K03217]
  Aave_3689: protein translocase subunit secA [K03070; EC 7.4.2.8]
  Aave_3874: signal recognition particle-docking protein FtsY [K03110]
  Aave_3855: protein translocase subunit secB [K03071]
  Aave_0870: signal recognition particle subunit FFH/SRP54 (srp54) [K03106; EC 3.6.5.4]
  Aave_1053: twin-arginine translocation protein, TatA/E family subunit [K03116]
  Aave_1054: twin-arginine translocation protein, TatB subunit [K03117]
  Aave_1055: Sec-independent protein translocase TatC [K03118]
  Aave_0241: Rhs element Vgr protein [K11904]
  Aave_0481: Rhs element Vgr protein [K11904]
  Aave_0497: Rhs element Vgr protein [K11904]
  Aave_2047: Rhs element Vgr protein [K11904]
  Aave_2127: Rhs element Vgr protein [K11904]
  Aave_2735: Rhs element Vgr protein [K11904]
  Aave_2840: Rhs element Vgr protein [K11904]
  Aave_3347: Rhs element Vgr protein [K11904]
  Aave_3486: Rhs element Vgr protein [K11904]
  Aave_3752: Rhs element Vgr protein [K11904]
  Aave_3783: Rhs element Vgr protein [K11904]
  Aave_4009: Rhs element Vgr protein [K11904]
  Aave_1465: protein of unknown function DUF796 [K11903]
  Aave_1470: lipoprotein, putative [K11906]
  Aave_1473: ImcF domain protein [K11891]
  Aave_1472: OmpA/MotB domain protein [K11892]
  Aave_1482: ATPase AAA-2 domain protein [K11907]
  Aave_0724: TRAG family protein

This pathway is Bacterial secretion system - Paracidovorax citrulli.
KEGG pathway aav03070
Class: Environmental Information Processing > Membrane transport
